DNA replication Initiation

Organism: Brassica juncea
Source: Plant Reactome R-BJU-9675824; GO: DNA replication initiation (GO:0006270)

Inferred computationally, by protein orthology, from the curated rice pathway; names of forms and residue numbers follow that pathway's proteins.

Part of: Synthesis of DNA

Steps, following the curated links (steps without a link are placed after those that make their inputs):

Step 1: Synthesis of 6-10 nucelotide RNA primer at origin
Inputs: DNA polymerase alpha:primase:POLE:origin complex + NTP
Outputs: POLE + RNA primer:origin duplex:DNA polymerase alpha:primase complex
Location: nucleoplasm
Catalysed by: DNA polymerase alpha:primase:POLE:origin complex, DNA-directed RNA polymerase activity (EC 2.7.7.6)
Where:
  DNA polymerase alpha:primase:POLE:origin complex = complex of Homologues of POLA1, Homologues of POLA2, BjuA07g27750S, Ghost homologue of POLA4, 2 Ghost homologue of POLE1, Ghost homologue of POLE2, Homologues of POLE2, origin of replication
  Homologues of POLA1 = any of BjuB06g43960S, BjuA07g14420S, BjuA02g09310S
  Homologues of POLA2 = any of BjuB05g10460S, BjuA02g26500S
  Homologues of POLE2 = any of BjuB02g14060S, BjuA03g35310S, BjuB08g36190S
  NTP = any of ATP, CTP, GTP, UTP
  POLE = complex of Ghost homologue of POLE1, Homologues of POLE2
  RNA primer:origin duplex:DNA polymerase alpha:primase complex = complex of RNA primer, origin of replication, DNA polymerase alpha:primase
  DNA polymerase alpha:primase = complex of Homologues of POLA1, Homologues of POLA2, BjuA07g27750S, Ghost homologue of POLA4
Follows, from another pathway: Binding of DNA polymerase alpha:primase at origin (in Activation of pre-replication complex)
Leads to: step 2

Step 2: Synthesis of 20 nucelotide primer at origin
Inputs: RNA primer:origin duplex:DNA polymerase alpha:primase complex + dATP + dCTP + dGTP + dTTP
Outputs: RNA primer:origin duplex:DNA primer
Location: nucleoplasm
Catalysed by: DNA polymerase alpha:primase, DNA-directed DNA polymerase activity (EC 2.7.7.7)
Where:
  RNA primer:origin duplex:DNA primer = complex of DNA primer, RNA primer:origin duplex:DNA polymerase alpha:primase complex
Leads on, in another pathway, to: Binding of RFC (in Leading strand synthesis)

Step 3: MCM2-7 mediated fork unwinding
Inputs: Replication Fork
Outputs: Unwound Replication Fork
Location: nucleoplasm
Catalysed by: MCM2-7, helicase activity
Where:
  MCM2-7 = complex of Homologues of MCM2, Homologues of MCM3, BjuA03g19040S, Homologues of MCM5, Ghost homologue of MCM6, Homologues of MCM7
  Homologues of MCM2 = any of BjuA10g06750S, BjuB04g01090S
  Homologues of MCM3 = any of BjuB02g52780S, BjuA06g02830S, BjuA02g12360S
  Homologues of MCM5 = any of BjuB02g09080S, BjuA03g20090S
  Homologues of MCM7 = any of BjuA03g31600S, BjuB08g29730S
Leads on, in another pathway, to: Leading strand synthesis; Lagging strand synthesis

Step 4: Recruitment of multiple proteins at replication fork
Inputs: Homologues of CDC45 + GINS complex + MCM2-7 + Replication Fork
Outputs: Unwinding complex at replication fork
Location: nucleoplasm
Where:
  Homologues of CDC45 = any of BjuB02g08300S, BjuA03g20760S, BjuB01g20350S, BjuA07g06400S
  GINS complex = complex of Homologues of PSF1, Ghost homologue of PSF2, Homologues of PSF3, Homologues of SLD5
  Homologues of PSF1 = any of BjuB05g00170S, BjuA02g18400S, BjuA07g22300S, BjuB06g13980S
  Homologues of PSF3 = any of BjuB01g46230S, BjuA04g25310S
  Homologues of SLD5 = any of BjuA06g09140S, BjuB02g59210S
  Unwinding complex at replication fork = complex of Replication Fork, Homologues of CDC45, GINS complex, MCM2-7

Members (31): BjuA02g09310S, BjuA02g12360S, BjuA02g18400S, BjuA02g26500S, BjuA03g19040S, BjuA03g20090S, BjuA03g20760S, BjuA03g31600S, BjuA03g35310S, BjuA04g25310S, BjuA06g02830S, BjuA06g09140S, BjuA07g06400S, BjuA07g14420S, BjuA07g22300S, BjuA07g27750S, BjuA10g06750S, BjuB01g20350S, BjuB01g46230S, BjuB02g08300S, BjuB02g09080S, BjuB02g14060S, BjuB02g52780S, BjuB02g59210S, BjuB04g01090S, BjuB05g00170S, BjuB05g10460S, BjuB06g13980S, BjuB06g43960S, BjuB08g29730S, BjuB08g36190S